Organism: Arabidopsis halleri
Source: AhalleriCyc enzyme list, placed on PMN pathways by enzyme name (computationally predicted pathway/genome database)

Reaction steps:
1. H+ + H2O + 2'-deoxycytidine => 2'-deoxyuridine + ammonium (EC 3.5.4.5)
   enzyme: deoxycytidine deaminase, encoded by Ah7G10850, Ah3G41650, Ah7G10780
2. 2'-deoxyuridine + ATP => H+ + dUMP + ADP (EC 2.7.1.145, 2.7.1.21)
   no enzyme is linked to this step in the database
3. a 5,10-methylenetetrahydrofolate + dUMP => dTMP + a 7,8-dihydrofolate (EC 2.1.1.45)
   enzyme: thymidylate synthase, encoded by Ah7G04450, Ah4G00790, Ah3G38520, Ah3G38500
4. thymidine + ATP => H+ + dTMP + ADP (EC 2.7.1.145, 2.7.1.21)
   enzyme: thymidine kinase, encoded by Ah6G27230, Ah6G27250, Ah6G27310, Ah4G04640, Ah147U00020, Ah6G27240, Ah3G08830, Ah5G04560, Ah5G04580, Ah5G04590, Ah5G04600, Ah6G27260
5. 2'-deoxycytidine + a nucleoside triphosphate => dCMP + a nucleoside diphosphate + H+ (EC 2.7.1.74)
   enzyme: 2'-deoxycytidine kinase, encoded by Ah2G23040
   follows step 1
6. ATP + dCMP => ADP + dCDP (EC 2.7.4.25, 2.7.4.14, 2.7.4.13)
   enzyme: dCMP kinase, encoded by Ah6G28850, Ah193U00010
7. ATP + dCDP => ADP + dCTP (EC 2.7.4.6)
   no enzyme is linked to this step in the database
8. ATP + dTMP => ADP + dTDP (EC 2.7.4.12, 2.7.4.13, 2.7.4.9)
   enzyme: dTMP kinase, encoded by Ah1G45510, Ah3G20680, Ah8G26060
9. ATP + dTDP => ADP + dTTP (EC 2.7.4.6)
   no enzyme is linked to this step in the database

Genes (25): Ah7G10850, Ah3G41650, Ah7G10780, Ah7G04450, Ah4G00790, Ah3G38520, Ah3G38500, Ah6G27230, Ah6G27250, Ah6G27310, Ah4G04640, Ah147U00020, Ah6G27240, Ah3G08830, Ah5G04560, Ah5G04580, Ah5G04590, Ah5G04600, Ah6G27260, Ah2G23040, Ah6G28850, Ah193U00010, Ah1G45510, Ah3G20680, Ah8G26060

Pathway name: superpathway of pyrimidine deoxyribonucleoside salvage

Identifier: PWY-7200
Pathway class: Pyrimidine Nucleotide Salvage
Sub-pathways: pyrimidine deoxyribonucleosides salvage; pyrimidine deoxyribonucleotide phosphorylation
Evidence in the reference record: computational

Summary (from the reference record of this pathway):
General Background Deoxyribonucleotides are synthesised de novo at the diphosphate level through reduction of the 2’-hydroxyl group of the corresponding ribonucleotides (see pyrimidine deoxyribonucleotides de novo biosynthesis I). This reduction is mediated by the key enzyme ribonucleoside-diphosphate reductase. The de novo synthesis of ribonucleotides is very expensive, and organisms have adapted to salvage potential precursors from their environment. Since nucleotides can not be imported into the cell due to the negative charge of the phosphate groups, salvage is limited to free bases and nucleosides. Salvage is very important for many types of organisms and cells. It has been shown that in quiescent or terminally differentiated mammalian cells, resting in the G0 phase, ribonucleotide reductase is not produced due to a block during transcription and the cells rely on salvage for deoxyribonucleotides for DNA repair [PMID 3044582, 1696835]. Similarly, the salvage pathway is the sole provider of deoxyribonucleotides to be used in DNA repair or mitochondrial DNA replication in G1 cells. Studies with the plant Arabidopsis thaliana showed that uracil salvage is necessary for early development [PMID 19563437] and that uridine salvage plays a crucial role in photoassimilate allocation and partioning [PMID 21828290]. The deoxyribonucleosides enter through the cell membrane by facilitated diffusion via a low affinity, high capacity, non-concentrative nucleoside carrier protein with a wide specificity, possessed by almost all animal cells [PMID 3048401]. The next step in the salvage pathway is the phosphorylation of the nucleosides to monophosphates. Once phosphorylation occurs, the nucleotides are trapped intracellularly due to their negative charge. About This Pathway Deoxyribonucleoside kinases salvage deoxyribonucleosides by phosphorylating them at the 5' position. The key enzymes in the salvage of pyrimidine deoxyribonucleosides are thymidine kinase (EC 2.7.1.21), (which also phosphorylates deoxyuridine) and deoxycytidine kinase (EC 2.7.1.74). This salvage pathway is well characterized in bacteria [PMID 402352], mammals [PMID 7494863], and plants [PMID 22897443]. Mammalian cells contain both of these kinases. In humans deoxycytidine kinase is encoded by the DCK gene, while two isozymes, encoded by TK1 and TK2, catalyze thymidine kinase activity [PMID 6281270, 8380161]. Arabidopsis thaliana posseses two thymidine kinase genes (TK1a and TK1b), and a broad substrate range deoxynucleoside kinase encoded by a single DNK gene that can phosphorylate both 2'-deoxyuridine and 2'-deoxycytidine [PMID 22897443]. Most eubacteria also employ this salvage pathway. However, some organisms, including Escherichia coli and Salmonella enterica enterica serovar Typhi, lack the enzyme that phosphorylates deoxycytidine. The yeast Saccharomyces cerevisiae does not have any deoxyribonucleoside kinases, and thus does not possess this pathway. In addition to these two kinases, the pathway also shows how 2'-deoxycytidine can be salvaged for the synthesis of deoxythymidine nucleotides. This is enabled by deamination to 2'-deoxyuridine, followed by phosphorylation by thymidine kinase to form dUMP. The latter can be converted directly to dTMP by the action of thymidylate synthase (EC 2.1.1.45). Once formed, the monophosphates are phosphorylated further to form the triphosphates that are required for DNA synthesis. dTMP is phosphorylated to the diphosphate form by a specific dTMP kinase (EC 2.7.4.9), while dCMP is phosphorylated in eukaryotes by the bifunctional UMP/CMP kinase (EC 2.7.4.14) and in prokaryotes by a dedicated (d)CMP kinase (EC 2.7.4.25). Both diphosphates, dUDP and dCDP, are phosphorylated to the triphosphate forms by the broad-substrate range nucleoside-diphosphate kinase (EC 2.7.4.6).
